Organism: Cicer arietinum. Proteins placed by automatic annotation (unreviewed entries).

Other members. Genes: LOC101504536 (A0A1S2XC50), LOC101493464 (A0A1S2XF40), LOC101499636 (A0A1S2XI82), LOC101502249 (A0A1S2Y8G8), LOC101500559 (A0A1S2YH28), LOC101500362 (A0A1S2YIJ0), LOC101496675 (A0A1S2YIK8), LOC101503986 (A0A1S2YPW0), LOC101514077 (A0A1S2YTQ1), LOC101498995 (A0A1S2YU16), LOC101496379 (A0A1S2YWJ9), LOC101490773 (A0A1S2YZL5), LOC101509829 (A0A1S2Z6A0), LOC101495400 (A0A1S3DZM1), LOC101502204 (A0A1S3EGG9), LOC101499333 (A0A1S3EGT6)

Pathway: glycosylphosphatidylinositol-anchor biosynthesis (glycolipid biosynthesis) in Cicer arietinum.
